Molybdopterin biosynthesis in Trinickia dinghuensis

Class: Cofactor biosynthesis. Proteins placed by automatic annotation (unreviewed entries).

Member: molybdopterin synthase (EC 2.8.1.12). Genes: DWV00_29320 (A0A3D8JQN5)
  2 [molybdopterin-synthase sulfur-carrier protein]-C-terminal-Gly-aminoethanethioate + cyclic pyranopterin phosphate + H2O = molybdopterin + 2 [molybdopterin-synthase sulfur-carrier protein]-C-terminal Gly-Gly + 2 H(+) [RHEA:26333]
Member: molybdopterin adenylyltransferase (EC 2.7.7.75). Genes: DWV00_21155 (A0A3D8JWZ0)
  molybdopterin + ATP + H(+) = adenylyl-molybdopterin + diphosphate [RHEA:31331]
Member: molybdopterin molybdotransferase (EC 2.10.1.1). Genes: DWV00_29310 (A0A3D8JSL6), DWV00_20955 (A0A3D8JX22)
  adenylyl-molybdopterin + molybdate = Mo-molybdopterin + AMP + H(+) [RHEA:35047]
Member: GTP 3',8-cyclase (EC 4.1.99.22). Genes: moaA (DWV00_20945, A0A3D8JWE9)
  GTP + AH2 + S-adenosyl-L-methionine = (8S)-3',8-cyclo-7,8-dihydroguanosine 5'-triphosphate + 5'-deoxyadenosine + L-methionine + A + H(+) [RHEA:49576]
Member: cyclic pyranopterin monophosphate synthase (EC 4.6.1.17). Genes: moaC (DWV00_04715, A0A3D8K333)
  (8S)-3',8-cyclo-7,8-dihydroguanosine 5'-triphosphate = cyclic pyranopterin phosphate + diphosphate [RHEA:49580]
